# Bacterial secretion system - Staphylococcus pasteuri
KEGG pathway spas03070
Organism: Staphylococcus pasteuri (Prokaryotes > Bacteria > Bacilli > Staphylococcus)
Genes are placed on KEGG's reference pathway by orthology. The organism may not use every step.
Class: Environmental Information Processing > Membrane transport

Gram-negative bacteria secrete a wide range of proteins whose functions include biogenesis of organelles, such as pilli and flagella, nutrient acquisition, virulence, and efflux of drugs and other toxins. Six distinct secretion systems have been shown to mediate protein export through the inner and outer membranes of Gram-negative bacteria. These pathways are highly conserved throughout the Gram-negative bacterial species. In Gram-positive bacteria, secreted proteins are commonly translocated across the single membrane by the Sec pathway or the two-arginine (Tat) pathway.

[Genes]
STP1_0207: putative export membrane protein SecDF [K12257]
STP1_1617: preprotein translocase, SecE subunit [K03073]
secG (STP1_1867): preprotein translocase subunit SecG [K03075]
secY1 (STP1_0706): preprotein translocase subunit SecY [K03076]
secY2 (STP1_1265): accessory Sec system translocase SecY [K03076]
yajC (STP1_0208): preprotein translocase subunit YajC [K03210]
STP1_0525: membrane protein insertase, YidC/Oxa1 family [K03217]
STP1_0934: YidC/Oxa1 family membrane protein insertase [K03217]
STP1_1287: YidC/Oxa1 domain-containing protein [K03217]
secA2 (STP1_1269): accessory Sec system translocase SecA2 [K03070; EC 7.4.2.8]
secA1 (STP1_1840): protein translocase subunit SecA [K03070; EC 7.4.2.8]
ftsY (STP1_2266): signal recognition particle-docking protein FtsY [K03110]
STP1_2268: putative signal recognition particle protein [K03106; EC 3.6.5.4]
tatA (STP1_0862): Tat family twin arginine targeting transporter TatA [K03116]
tatC (STP1_0863): Tat family twin arginine targeting transporter TatC [K03118]

[Compounds on the reference map, across all species]
ATP
